Reactions with no subsystem in Ruminococcus bromii ATCC 27255
Subsystem of AGORA2 Ruminococcus bromii ATCC 27255, a genome-scale metabolic model of Ruminococcus bromii ATCC 27255, version 2.01. It holds 4 reactions and 1 gene.

1. ATP synthase (four protons for one ATP) (ATPS4), EC 3.6.3.14
   ADP [cytosol] + 4 H+ [extracellular space] + phosphate [cytosol] => ATP [cytosol] + H2O [cytosol] + 3 H+ [cytosol]

2. hydrogen:ferredoxin oxidoreductase (HYD4), EC 1.12.7.2
   Reduced ferredoxin => Oxidized ferredoxin + Hydrogen  (cytosol)

3. Nitrate reductase (Ubiquinol-8) (NO3R1), EC 1.7.99.4
   2 H+ [cytosol] + Nitrate [cytosol] + Ubiquinol-8 [cytosol] => H2O [cytosol] + 2 H+ [extracellular space] + Nitrite [cytosol] + Ubiquinone-8 [cytosol]
   Genes: unknown genes and RBATCC27255_RS08740 and unknown gene

4. bio1
   0.0030965 10-Formyltetrahydrofolate + 0.0030965 2-Demethylmenaquinone 8 + 0.0030965 5-Methyltetrahydrofolate + 0.0030965 acyl carrier protein + 0.025011 Peptidoglycan polymer (n subunits) + 0.0030965 Adenosylcobalamin + 0.42793 L-alanine + 0.0030965 S-Adenosyl-L-methionine + 0.2467 L-arginine + 0.20083 L-asparagine + 0.20083 L-aspartate + 40.1102 ATP + 0.0030965 calcium(2+) + 0.0030965 Chloride + 0.010648 cardiolipin (tetraoctadecanoyl, n-C18:0) + 0.010648 cardiolipin (14-methyl-hexadecanoyl, anteiso-C17) + 0.010648 cardiolipin (15-methyl-hexadecanoyl, iso-C17) + 0.0030965 CoA + 0.0030965 Co2+ + 0.084104 CTP + 0.0030965 Cu2+ + 0.076147 L-cysteine + 0.019002 dATP + 0.013042 dCTP + 0.013042 dGTP + DNA replication + 0.019002 dTTP + 0.0030965 FAD + 0.0030965 Fe2+ + 0.0030965 Fe3+ + 0.21909 L-glutamine + 0.21909 L-glutamate + 0.50987 Glycine + 0.001806 glycerol teichoic acid (n=45), linked, unsubstituted + 0.001806 glycerol teichoic acid (n=45), linked, D-ala substituted + 0.001806 glycerol teichoic acid (n=45), linked, glucose substituted + 0.0030965 Reduced glutathione + 0.13541 GTP + 35.5403 H2O + 0.079264 L-histidine + 0.2418 L-isoleucine + 0.0030965 potassium + 0.37539 L-leucine + 0.28544 L-lysine + 0.1278 L-methionine + 0.0030965 magnesium + 0.0030965 Mn2+ + 0.0030965 Menaquinone 8 + 0.0030965 NAD+ + 0.0030965 NADP+ + 0.010648 phosphatidylethanolamine (dioctadecanoyl, n-C18:0) + 0.010648 Phosphatidylethanolamine (14-methyl-hexadecanoyl, anteiso-C17) + 0.010648 Phosphatidylethanolamine (15-methyl-hexadecanoyl, iso-C17) + 0.010648 Phosphatidylglycerol (dioctadecanoyl, n-C18:0) + 0.010648 Phosphatidylglycerol (14-methyl-hexadecanoyl, anteiso-C17) + 0.010648 Phosphatidylglycerol (15-methyl-hexadecanoyl, iso-C17) + 0.15452 L-phenylalanine + 0.0030965 Protoheme + 0.18435 L-proline + Protein biosynthesis + 0.0030965 Putrescine + 0.0030965 Pyridoxal 5-phosphate + 0.0030965 Ubiquinone-8 + 0.0030965 Riboflavin + RNA transcription + 0.17946 L-serine + 0.0030965 Siroheme + 0.0030965 sulfate + 0.0030965 Spermidine + 0.001885 minor teichoic acid (acetylgalactosamine glucose phosphate, n=30) + 0.0030965 5,6,7,8-Tetrahydrofolate + 0.0030965 Thiamine diphosphate + 0.21107 L-threonine + 0.047202 L-tryptophan + 0.12068 L-tyrosine + 0.025011 Undecaprenyl diphosphate + 0.090832 UTP + 0.35223 L-valine + 0.0030965 Zinc => 0.025011 Peptidoglycan polymer (n-1 subunits) + 40 ADP + 0.0030965 apoprotein + Produced biomass + 0.0030965 Cobinamide + 0.0030965 5,6-Dimethylbenzimidazole + 40 H+ + 39.9969 phosphate + 0.48461 Diphosphate  (cytosol)